Pentose phosphate pathway in Gossypium armourianum

Class: Carbohydrate degradation. Proteins placed by automatic annotation (unreviewed entries).

Sub-pathway: D-ribose 5-phosphate from D-ribulose 5-phosphate (non-oxidative stage)
Step 1 of 1: ribose-5-phosphate isomerase (EC 5.3.1.6). Genes: Goarm_020449 (A0A7J9INM2), Goarm_011996 (A0A7J9IYI8), Goarm_013254 (A0A7J9J408), Goarm_017327 (A0A7J9JFU8), Goarm_005096 (A0A7J9JYU9)
  aldehydo-D-ribose 5-phosphate = D-ribulose 5-phosphate [RHEA:14657]

Sub-pathway: D-glyceraldehyde 3-phosphate and beta-D-fructose 6-phosphate from D-ribose 5-phosphate and D-xylulose 5-phosphate (non-oxidative stage)
Step 2 of 3: transaldolase (EC 2.2.1.2). Genes: Goarm_002368 (A0A7J9K7W5)
  D-sedoheptulose 7-phosphate + D-glyceraldehyde 3-phosphate = D-erythrose 4-phosphate + beta-D-fructose 6-phosphate [RHEA:17053]

Sub-pathway: D-ribulose 5-phosphate from D-glucose 6-phosphate (oxidative stage)
Step 1 of 3: glucose-6-phosphate dehydrogenase (NADP(+)) (EC 1.1.1.49); glucose-6-phosphate dehydrogenase [NAD(P)(+)] (EC 1.1.1.363). Genes: Goarm_019490 (A0A7J9IKQ0), Goarm_013428 (A0A7J9J2Y8), Goarm_016624 (A0A7J9JCV1)
  D-glucose 6-phosphate + NADP(+) = 6-phospho-D-glucono-1,5-lactone + NADPH + H(+) [RHEA:15841]
Step 2 of 3: 6-phosphogluconolactonase (EC 3.1.1.31). Genes: Goarm_013129 (A0A7J9J2B6), Goarm_007583 (A0A7J9JM89)
  6-phospho-D-glucono-1,5-lactone + H2O = 6-phospho-D-gluconate + H(+) [RHEA:12556]
Step 3 of 3: phosphogluconate dehydrogenase (NADP(+)-dependent, decarboxylating) (EC 1.1.1.44). Genes: Goarm_018983 (A0A7J9IJ78), Goarm_010792 (A0A7J9IUS7)
  6-phospho-D-gluconate + NADP(+) = D-ribulose 5-phosphate + CO2 + NADPH [RHEA:10116]

Not placed at a step:
Other members. Genes: Goarm_004474 (A0A7J9JWW9)
